Clusters of the STRING functional association network
Organism: Bacillus halotolerans

Mostly uncharacterized, incl. DinB superfamily, and N-acyltransferase activity: AU385_00785, AU385_02010, AU385_02920, AU385_05260, AU385_07795, AU385_07800, AU385_07805, AU385_07810, AU385_09855, AU385_09860, AU385_09865, AU385_10605, AU385_10625, AU385_10630, AU385_11270, AU385_11275, AU385_11285, AU385_11290, AU385_11295, AU385_11300, AU385_11385, AU385_12405, AU385_12800, AU385_12910, AU385_13640, gabP, AU385_13830, AU385_13835, AU385_13840, AU385_13845, AU385_15330, AU385_15335, AU385_15340, AU385_15345, AU385_15435, AU385_18335, AU385_19600
Mostly uncharacterized, incl. DinB superfamily, and N-acyltransferase activity: AU385_00785, AU385_02010, AU385_02920, AU385_05260, AU385_07795, AU385_07800, AU385_07805, AU385_07810, AU385_09855, AU385_09860, AU385_09865, AU385_10605, AU385_11270, AU385_11275, AU385_11285, AU385_11290, AU385_11295, AU385_11300, AU385_11385, AU385_12405, AU385_12800, AU385_12910, AU385_13640, gabP, AU385_13830, AU385_13835, AU385_13840, AU385_13845, AU385_15435, AU385_19600
Mostly uncharacterized, incl. DinB superfamily, and Prohibitin homologues: AU385_05260, AU385_07795, AU385_07800, AU385_07805, AU385_07810, AU385_10605, AU385_11270, AU385_11275, AU385_11285, AU385_11290, AU385_11295, AU385_11300, AU385_11385, AU385_12405, AU385_12800, AU385_13640, AU385_15435, AU385_19600
Mixed, incl. DinB superfamily, and Prohibitin homologues: AU385_05260, AU385_07795, AU385_07800, AU385_07805, AU385_07810, AU385_11385, AU385_12800, AU385_15435
Mixed, incl. Glucosamine 6-phosphate N-acetyltransferase activity, and Mandelate racemase / muconate lactonizing enzyme, N-terminal domain: AU385_11270, AU385_11275, AU385_11285, AU385_11290, AU385_11295, AU385_11300
Mostly uncharacterized, incl. Gamma-aminobutyric acid metabolic process, and Spo0E like sporulation regulatory protein: AU385_00785, AU385_02010, AU385_02920, AU385_09855, AU385_09860, AU385_09865, AU385_12910, gabP, AU385_13830, AU385_13835, AU385_13840, AU385_13845
Mixed, incl. Gamma-aminobutyric acid metabolic process, and Copper ion binding: gabP, AU385_13830, AU385_13835, AU385_13840, AU385_13845
Mixed, incl. MerR HTH family regulatory protein, and LysE type translocator: AU385_15330, AU385_15335, AU385_15340, AU385_15345, AU385_18335
Primosome, and Regulation of helicase activity: AU385_02720, AU385_02915, AU385_05070, priA, AU385_10425, dnaG
Mixed, incl. Subtilase family, and Polysaccharide deacetylase: pdaA, AU385_00585, AU385_00590, AU385_00595, AU385_02390, AU385_02770, AU385_03710, AU385_03890, AU385_03925, AU385_03935, AU385_04095, AU385_06075, AU385_06080, AU385_06240, AU385_06305, AU385_08020, AU385_08025, AU385_08030, AU385_08035, AU385_08040, AU385_09055, AU385_09340, AU385_09795, AU385_10070, AU385_10645, AU385_11400, AU385_11410, AU385_11420, AU385_11425, AU385_11645, AU385_11950, AU385_12185, AU385_12190, AU385_12195, AU385_12205, AU385_12425, AU385_12430, AU385_13175, AU385_13180, AU385_13680, AU385_13685, AU385_18360, pdaB
Mixed, incl. Subtilase family, and PA domain: AU385_03890, AU385_03925, AU385_03935, AU385_04095, AU385_06075, AU385_06080, AU385_06305, AU385_08020, AU385_08025, AU385_08030, AU385_08035, AU385_08040, AU385_09055, AU385_09340, AU385_10070, AU385_11400, AU385_11410, AU385_11420, AU385_11425, AU385_11645, AU385_12185, AU385_12190, AU385_12195, AU385_12205, AU385_13175, AU385_13180, AU385_13680, AU385_13685, AU385_18360
Mixed, incl. Subtilase family, and PA domain: AU385_03890, AU385_03925, AU385_03935, AU385_04095, AU385_06075, AU385_06080, AU385_06305, AU385_08020, AU385_08025, AU385_08030, AU385_08035, AU385_08040, AU385_09055, AU385_09340, AU385_10070, AU385_11645, AU385_12185, AU385_12190, AU385_12195, AU385_12205, AU385_13680, AU385_13685, AU385_18360
Mixed, incl. Subtilase family, and PA domain: AU385_03890, AU385_03925, AU385_03935, AU385_04095, AU385_06075, AU385_06080, AU385_06305, AU385_09055, AU385_09340, AU385_10070, AU385_11645, AU385_12185, AU385_12190, AU385_12195, AU385_12205, AU385_13680, AU385_13685, AU385_18360
Mixed, incl. Peptidase inhibitor I9, and UDP-sugar diphosphatase activity: AU385_04095, AU385_09055, AU385_09340, AU385_11645, AU385_12185, AU385_12190, AU385_12195, AU385_12205, AU385_13680, AU385_13685, AU385_18360
Mixed, incl. UDP-sugar diphosphatase activity, and Peptidase inhibitor I9: AU385_09055, AU385_12185, AU385_12190, AU385_12195, AU385_12205, AU385_18360
Peptidase family M28, and Subtilase family: AU385_03890, AU385_06075, AU385_06080, AU385_06305, AU385_10070
Mixed, incl. OsmC-like protein, and Poly-gamma-glutamate hydrolase: AU385_08020, AU385_08025, AU385_08030, AU385_08035, AU385_08040
Mixed, incl. Hydrolase activity, acting on acid carbon-carbon bonds, and Acid phosphatase homologues: AU385_11400, AU385_11410, AU385_11420, AU385_11425, AU385_13175, AU385_13180
Polysaccharide deacetylase, and Glyco_18: pdaA, AU385_00585, AU385_00590, AU385_00595, AU385_03710, AU385_06240, AU385_09795, AU385_10645, AU385_11950, pdaB
Polysaccharide deacetylase, and Glyco_18: pdaA, AU385_03710, AU385_06240, AU385_09795, AU385_10645
Mostly uncharacterized, incl. Reverse transcriptase-like, and Queuosine metabolic process: AU385_00790, AU385_09910, AU385_09920, AU385_10680, AU385_10685, AU385_11745, AU385_11750, AU385_12310, AU385_12315, AU385_12320, trmL, queG, AU385_12350, AU385_12355, AU385_16570, polYB, AU385_16580, AU385_16585, AU385_16590, AU385_16595, AU385_16600, AU385_16605, sspL, rnhA, AU385_17425, AU385_17430
Mostly uncharacterized, incl. Mutator protein, and DNA dealkylation: AU385_09910, AU385_09920, AU385_11745, AU385_11750, AU385_12310, AU385_12315, AU385_12320, trmL, queG, AU385_12350, AU385_12355, AU385_16570, polYB, AU385_16580, AU385_16585, AU385_16590, AU385_16595, AU385_16600, AU385_16605
Mostly uncharacterized, incl. DNA dealkylation, and E-Z type HEAT repeats: AU385_09910, AU385_09920, AU385_11745, AU385_11750, AU385_12310, AU385_12315, AU385_12320, trmL, queG, AU385_12350, AU385_12355
Mixed, incl. SpoU rRNA Methylase family, and Helix-turn-helix XRE-family like proteins: AU385_12310, AU385_12315, AU385_12320, trmL, AU385_12350, AU385_12355
Nucleotide excision repair: uvrB, uvrA, AU385_06575, AU385_07000, AU385_10865, AU385_13655, ligA, pcrA, uvrC, mfd
Mixed, incl. Iron-sulphur cluster biosynthesis, and Heme catabolic process: AU385_16585, AU385_16590, AU385_16595, AU385_16600, AU385_16605
UvrD/REP helicase N-terminal domain, and DNA ligase activity: AU385_06575, AU385_10865, AU385_13655, ligA, pcrA
Mixed, incl. Reverse transcriptase-like, and Peptide N-acetyltransferase activity: AU385_00790, AU385_10680, AU385_10685, sspL, rnhA, AU385_17425, AU385_17430
Mostly uncharacterized, incl. Cardiolipin synthase activity, and Suppression of phagosomal maturation: AU385_00120, AU385_00125, recX, AU385_00135, AU385_00140, corA, AU385_00415, cax, AU385_00425, AU385_00430, AU385_00435, AU385_00440, AU385_00455, AU385_00485, AU385_00490, AU385_01160, AU385_01255, AU385_01530, AU385_03205, AU385_03945, AU385_04045, cls, AU385_04600, AU385_04605, AU385_04610, uvsE, cls-2, AU385_04880, AU385_04935, cls-3, AU385_05330, AU385_07595, AU385_07600, AU385_10095, AU385_10100, AU385_10105, AU385_10160, AU385_10165, AU385_11035, AU385_11920, AU385_11935, AU385_12610, AU385_12615, AU385_12620, AU385_12625, AU385_14715, AU385_16040, AU385_16045, AU385_17330, AU385_17335, AU385_18195
Mostly uncharacterized, incl. Suppression of phagosomal maturation, and Response to oxidative stress: AU385_00120, AU385_00125, recX, AU385_00135, AU385_00140, corA, AU385_00415, cax, AU385_00425, AU385_00430, AU385_00435, AU385_00440, AU385_00455, AU385_00485, AU385_00490, AU385_01160, AU385_01255, AU385_01530, AU385_03205, AU385_04045, AU385_04600, AU385_04605, AU385_04880, AU385_05330, AU385_07595, AU385_07600, AU385_10095, AU385_10100, AU385_10105, AU385_10160, AU385_10165, AU385_11035, AU385_11920, AU385_11935, AU385_12610, AU385_12615, AU385_12620, AU385_12625, AU385_14715, AU385_16040, AU385_16045, AU385_18195
Mostly uncharacterized, incl. CorA-like Mg2+ transporter protein, and Heat induced stress protein YflT domain: corA, AU385_00415, cax, AU385_00425, AU385_00430, AU385_00435, AU385_00440, AU385_00455, AU385_00485, AU385_00490, AU385_03205, AU385_04045, AU385_05330, AU385_10095, AU385_10100, AU385_10105, AU385_10160, AU385_10165, AU385_11935, AU385_14715, AU385_16040, AU385_16045, AU385_18195
Mostly uncharacterized, incl. Calcium ion transport, and CorA-like Mg2+ transporter protein: AU385_00415, cax, AU385_00425, AU385_00430, AU385_00435, AU385_00440, AU385_03205, AU385_05330, AU385_10160, AU385_10165, AU385_16040, AU385_16045
Mixed, incl. CorA-like Mg2+ transporter protein, and Suppression of apoptosis: AU385_00430, AU385_00435, AU385_00440, AU385_03205, AU385_05330, AU385_16040, AU385_16045
OsmC-like protein, and Universal stress protein family: AU385_10095, AU385_10100, AU385_10105, AU385_11935, AU385_18195
Mixed, incl. 1-butanol metabolic process, and Cell pole: AU385_00120, AU385_00125, recX, AU385_00135, AU385_00140, AU385_01160, AU385_01255, AU385_01530, AU385_04600, AU385_04605, AU385_04880, AU385_07595, AU385_07600, AU385_11035, AU385_11920
Mixed, incl. 1-butanol metabolic process, and Cell pole: AU385_01160, AU385_01255, AU385_01530, AU385_04600, AU385_04605, AU385_04880, AU385_07595, AU385_07600, AU385_11035, AU385_11920
Mixed, incl. Cell pole, and Acetyltransferase (GNAT) domain: AU385_01160, AU385_01255, AU385_04880, AU385_11035, AU385_11920
Excinuclease ABC activity: uvrB, uvrA, AU385_07000, uvrC, mfd
Mixed, incl. Regulation of DNA repair, and Steroid hydroxylase activity: AU385_00120, AU385_00125, recX, AU385_00135, AU385_00140
Cardiolipin synthase activity, and Response to UV: cls, AU385_04610, uvsE, cls-2, cls-3
